Pathway: Tryptophan metabolism - Citrobacter werkmanii
KEGG pathway cwe00380
Organism: Citrobacter werkmanii (Prokaryotes > Bacteria > Enterobacteria > Citrobacter)
The steps and any description are KEGG's general ones. This genome's genes are matched to them by orthology.
Class: Metabolism > Amino acid metabolism

Reactions
- 3-Hydroxyanthranilate => Cinnavalininate. 2 3-Hydroxyanthranilate + 4 Oxygen <=> Cinnavalininate + 2 Superoxide + 2 Hydrogen peroxide + 2 H+ (R02670, EC 1.11.1.21, 1.11.1.6). Catalysed by catalase: CO701_11685; catalase-peroxidase: katG (CO701_20950).
- Indolepyruvate => Indole-3-acetaldehyde. Indolepyruvate <=> Indole-3-acetaldehyde + CO2 (R01974, EC 4.1.1.74). Catalysed by indolepyruvate decarboxylase: CO701_05905.
- 2-Oxoadipate => Glutaryl-CoA. 2-Oxoadipate + CoA + NAD+ <=> Glutaryl-CoA + CO2 + NADH + H+ (R01933, EC 1.2.1.-). Catalysed by dihydrolipoyl dehydrogenase: lpdA (CO701_17825); 2-oxoglutarate dehydrogenase E2 component (dihydrolipoamide succinyltransferase): CO701_15225.
- Crotonoyl-CoA => (S)-3-Hydroxybutanoyl-CoA. (S)-3-Hydroxybutanoyl-CoA <=> Crotonoyl-CoA + H2O (R03026, EC 4.2.1.17). Catalysed by 3-hydroxyacyl-CoA dehydrogenase / enoyl-CoA hydratase / 3-hydroxybutyryl-CoA epimerase: fadJ (CO701_06215); 3-hydroxyacyl-CoA dehydrogenase / enoyl-CoA hydratase / 3-hydroxybutyryl-CoA epimerase / enoyl-CoA isomerase: fadB (CO701_21545).
- (S)-3-Hydroxybutanoyl-CoA => Acetoacetyl-CoA. (S)-3-Hydroxybutanoyl-CoA + NAD+ <=> Acetoacetyl-CoA + NADH + H+ (R01975, EC 1.1.1.35). Catalysed by 3-hydroxyacyl-CoA dehydrogenase / enoyl-CoA hydratase / 3-hydroxybutyryl-CoA epimerase: fadJ; 3-hydroxyacyl-CoA dehydrogenase / enoyl-CoA hydratase / 3-hydroxybutyryl-CoA epimerase / enoyl-CoA isomerase: fadB.
- Acetoacetyl-CoA => Acetyl-CoA. 2 Acetyl-CoA <=> CoA + Acetoacetyl-CoA (R00238, EC 2.3.1.9). Catalysed by acetyl-CoA C-acetyltransferase: CO701_03065, CO701_10365, CO701_06705.
